MapMan bin: RNA processing > ribonuclease activities > RNA-dependent RNase P complex > component RPP25/POP6 or RPP20/POP7
Species: Amborella trichopoda
Database: MapMan bin assignment (PLAZA 5.0)
Identifier: 16.6.3.6
Parent bin: RNA processing > ribonuclease activities > RNA-dependent RNase P complex

Genes assigned to this bin (2):
- ATR0736G228
- ATR0584G126
